Lipopolysaccharide biosynthesis - Betaproteobacteria bacterium GR16-43
KEGG pathway beba00540
Organism: Betaproteobacteria bacterium GR16-43 (Prokaryotes > Bacteria > Betaproteobacteria > unclassified Betaproteobacteria)
The steps and any description are KEGG's general ones. This genome's genes are matched to them by orthology.
Class: Metabolism > Glycan biosynthesis and metabolism

Lipopolysaccharide (LPS) is the major component of the outer membrane of Gram-negative bacteria consisting of three domains: a hydrophobic anchor called lipid A, a non-repeating core oligosaccharide (OS) and a repetitive glycan polymer called O-antigen or O-polysaccharide (O-PS). The enzymes for the biosynthesis of lipid A are well conserved among Gram-negative bacterial species. The core OS connecting lipid A with O-antigen is divided into inner and outer parts. Five core types, K-12 and R1-R4, are identified in Escherichia coli, with the common inner part composed of Kdo (ketodeoxyoctulosonic acid) and Hep (heptose) residues and the outer part made of various sugar residues. O-antigen is the most variable part used for serotyping of pathogenic Escherichia coli, where about 170 types are known. All three domains are involved in toxicity, pathogenicity, antimicrobial resistance and other activities.

KDO2-lipid A biosynthesis, Raetz pathway, LpxL-LpxM type (module M00060, partly present)
(1) UDP-N-acetyl-alpha-D-glucosamine => UDP-3-O-(3-hydroxytetradecanoyl)-N-acetylglucosamine. (3R)-3-Hydroxytetradecanoyl-[acyl-carrier protein] + UDP-N-acetyl-alpha-D-glucosamine <=> Acyl-carrier protein + UDP-3-O-(3-hydroxytetradecanoyl)-N-acetylglucosamine (R04567, EC 2.3.1.129). Catalysed by UDP-N-acetylglucosamine acyltransferase: BWI17_22035.
(2) UDP-3-O-(3-hydroxytetradecanoyl)-N-acetylglucosamine => UDP-3-O-(3-hydroxytetradecanoyl)-D-glucosamine. UDP-3-O-(3-hydroxytetradecanoyl)-N-acetylglucosamine + H2O <=> UDP-3-O-(3-hydroxytetradecanoyl)-D-glucosamine + Acetate (R04587, EC 3.5.1.108). Catalysed by UDP-3-O-[3-hydroxymyristoyl] N-acetylglucosamine deacetylase: BWI17_01370.
(3) UDP-3-O-(3-hydroxytetradecanoyl)-D-glucosamine => UDP-2,3-bis(3-hydroxytetradecanoyl)glucosamine. UDP-3-O-(3-hydroxytetradecanoyl)-D-glucosamine + (3R)-3-Hydroxytetradecanoyl-[acyl-carrier protein] <=> UDP-2,3-bis(3-hydroxytetradecanoyl)glucosamine + Acyl-carrier protein (R04550, EC 2.3.1.191). Catalysed by UDP-3-O-[3-hydroxymyristoyl] glucosamine N-acyltransferase: BWI17_22045.
(4) UDP-2,3-bis(3-hydroxytetradecanoyl)glucosamine => Lipid X. UDP-2,3-bis(3-hydroxytetradecanoyl)glucosamine + H2O <=> UMP + Lipid X (R04549, EC 3.6.1.54). Catalysed by UDP-2,3-diacylglucosamine hydrolase: BWI17_19045.
(5) UDP-2,3-bis(3-hydroxytetradecanoyl)glucosamine + Lipid X => Lipid A disaccharide. UDP-2,3-bis(3-hydroxytetradecanoyl)glucosamine + Lipid X <=> UDP + Lipid A disaccharide (R04606, EC 2.4.1.182). Catalysed by lipid-A-disaccharide synthase: BWI17_22030.
(6) Lipid A disaccharide => 2,3,2'3'-Tetrakis(3-hydroxytetradecanoyl)-D-glucosaminyl-1,6-beta-D-glucosamine 1,4'-bisphosphate. ATP + Lipid A disaccharide <=> ADP + 2,3,2'3'-Tetrakis(3-hydroxytetradecanoyl)-D-glucosaminyl-1,6-beta-D-glucosamine 1,4'-bisphosphate (R04657, EC 2.7.1.130). Catalysed by tetraacyldisaccharide 4'-kinase: BWI17_10695.
(7) 2,3,2'3'-Tetrakis(3-hydroxytetradecanoyl)-D-glucosaminyl-1,6-beta-D-glucosamine 1,4'-bisphosphate => 3-Deoxy-D-manno-octulosonyl-lipid IV(A). 2,3,2'3'-Tetrakis(3-hydroxytetradecanoyl)-D-glucosaminyl-1,6-beta-D-glucosamine 1,4'-bisphosphate + CMP-3-deoxy-D-manno-octulosonate <=> 3-Deoxy-D-manno-octulosonyl-lipid IV(A) + CMP (R04658, EC 2.4.99.12). Catalysed by 3-deoxy-D-manno-octulosonic-acid transferase: BWI17_05005.
(8) 3-Deoxy-D-manno-octulosonyl-lipid IV(A) => KDO2-lipid IVA. 3-Deoxy-D-manno-octulosonyl-lipid IV(A) + CMP-3-deoxy-D-manno-octulosonate <=> KDO2-lipid IVA + CMP (R05074, EC 2.4.99.13). Catalysed by 3-deoxy-D-manno-octulosonic-acid transferase: BWI17_05005.
(9) KDO2-lipid IVA => Lauroyl-KDO2-lipid IV(A). Dodecanoyl-[acyl-carrier protein] + KDO2-lipid IVA <=> Lauroyl-KDO2-lipid IV(A) + Acyl-carrier protein (R05146, EC 2.3.1.241). Catalysed by Kdo2-lipid IVA lauroyltransferase/acyltransferase: BWI17_09120, BWI17_09130.
(10) Lauroyl-KDO2-lipid IV(A) => KDO2-lipid A. Reaction R05075. No gene is listed for this step.

Further reactions
* 1-Dephospho-KDO2-lipid A => 1-PEtN-KDO2-lipid A. Phosphatidylethanolamine + 1-Dephospho-KDO2-lipid A <=> Diacylglycerol + 1-PEtN-KDO2-lipid A (R12202, EC 2.7.8.43). Catalysed by lipid A ethanolaminephosphotransferase: BWI17_11265.
* KDO2-lipid A => KDO2-lipid A 1-(2-aminoethyl diphosphate). Phosphatidylethanolamine + KDO2-lipid A <=> Diacylglycerol + KDO2-lipid A 1-(2-aminoethyl diphosphate) (R11555, EC 2.7.8.43). Catalysed by lipid A ethanolaminephosphotransferase: BWI17_11265.
* KDO2-lipid A 1-(2-aminoethyl diphosphate) => KDO2-lipid A 1,4'-bis(2-aminoethyl diphosphate). Phosphatidylethanolamine + KDO2-lipid A 1-(2-aminoethyl diphosphate) <=> Diacylglycerol + KDO2-lipid A 1,4'-bis(2-aminoethyl diphosphate) (R11557, EC 2.7.8.43). Catalysed by lipid A ethanolaminephosphotransferase: BWI17_11265.
* Octadecanoyl-[acyl-carrier protein] + H. pylori KDO2-lipid IVA <=> Stearoyl-KDO2-lipid IVA + Acyl-carrier protein (R12193, EC 2.3.1.-). Catalysed by Kdo2-lipid IVA lauroyltransferase/acyltransferase: BWI17_09120, BWI17_09130.
* 3-Deoxy-D-manno-octulosonyl-lipid IV(A) + CMP-3-deoxy-D-manno-octulosonate <=> Di[3-deoxy-D-manno-octulosonyl]-lipid IV(A) + CMP (R06285, EC 2.4.99.13). Catalysed by 3-deoxy-D-manno-octulosonic-acid transferase: BWI17_05005.

Other genes on the map
* BWI17_05000: lipopolysaccharide heptosyltransferase I [K02841; EC 2.4.99.23]
* BWI17_12550: lipopolysaccharide heptosyltransferase II [K02843; EC 2.4.99.24]
* BWI17_08150: putative lipopolysaccharide heptosyltransferase III [K02849; EC 2.4.99.25]
* BWI17_08145: hypothetical protein [K02844; EC 2.4.1.-]
